Organism: Chenopodium quinoa
Source: MapMan bin assignment (MapMan store resource 546)

De novo (4):
aur62038010-ra, aur62023322-ra, aur62028366-ra, aur62025384-ra

Salvage (2):
aur62004524-ra aur62022731-ra

MapMan bin: Carbohydrate metabolism > nucleotide sugar biosynthesis > GDP-L-fucose biosynthesis
Identifier: 3.13.2
Parent bin: Carbohydrate metabolism > nucleotide sugar biosynthesis
Child terms with annotated genes: Carbohydrate metabolism > nucleotide sugar biosynthesis > GDP-L-fucose biosynthesis > de novo biosynthesis (4); Carbohydrate metabolism > nucleotide sugar biosynthesis > GDP-L-fucose biosynthesis > salvage biosynthesis (2)
